Subunit: DUSP11
Organism: Homo sapiens

Predicted complexes listed under this subunit:
KLHL41, DUSP11, ZNF81, KLHL40, CEP85L [hu.MAP2]
KLHL41, DUSP11, ZNF81, KLHL40, CEP85L, ZNF106 [hu.MAP2]